Organism: Kocuria rhizophila DC2201, genome GCF_000010285.1 (Actinomycetota); 4 of 4 orthologous groups of one pathway present.

- SerA, Phosphoglycerate dehydrogenase (COG0111; EC 1.1.1.95): KRH_RS04940 (WP_012398088.1, 323 aa), KRH_RS10170 (WP_012399125.1, 398 aa)
- SerC, Phosphoserine aminotransferase (COG1932; EC 2.6.1.52): KRH_RS09000 (WP_050738064.1, 386 aa)
- SerB, Phosphoserine phosphatase (COG0560; EC 3.1.3.3): KRH_RS06105 (WP_041297358.1, 309 aa), KRH_RS09155 (WP_012398926.1, 749 aa)
- GlyA, Glycine/serine hydroxymethyltransferase (COG0112; EC 2.1.2.1): KRH_RS08860 (WP_012398868.1, 424 aa)

Pathway or system: Serine biosynthesis.
